EMBL GEMs Legionella wadsworthii DSM 21896 ATCC 33877: Inorganic Ion Transport and Metabolism
Organism: Legionella wadsworthii DSM 21896 ATCC 33877
29 reactions and 18 genes.
The model file names no subsystems; reactions are grouped by the subsystem or pathway that their identifiers have in BiGG, VMH, KEGG or MetaCyc, so a group may be only a fragment of its pathway.

reaction | equation | compartment | EC | gene rule | PMID
ASR: Arsenate reductase | Arsenate + 2 Reduced glutathione → Arsenite + Oxidized glutathione + H2O | cytosol | 1.20.4.1 | WP_031564663.1 | -
CAt6pp: Calcium / sodium antiporter (1:1) | Calcium [cytosol] + Sodium [periplasm] ⇌ Sodium [cytosol] + Calcium [periplasm] | several | - | WP_031565758.1 | -
CLt3_2pp: Chloride transport out via proton antiport (2:1) (periplasm) | H+ [cytosol] + 2 Chloride [periplasm] → 2 Chloride [cytosol] + H+ [periplasm] | several | - | WP_031566091.1 | -
CU1Opp: Cuprous Oxidase (Cu+1) | 4 Cu+ + 4 H+ + O2 → 4 Cu2+ + 2 H2O | periplasm | 1.16.3 | WP_031565812.1 | -
CU2tpp: Copper transport in via permease (no H+) | Cu2+ [periplasm] → Cu2+ [cytosol] | several | - | - | -
ENTERES: Enterochelin Esterase | Enterochelin + 3 H2O → 3 2,3-dihydroxybenzoylserine + 3 H+ | cytosol | 3.1.1 | - | -
FE2abcpp: Iron (II) transport via ABC system (periplasm) | ATP [cytosol] + H2O [cytosol] + Fe2+ [periplasm] → ADP [cytosol] + Fe2+ [cytosol] + H+ [cytosol] + Phosphate [cytosol] | several | - | WP_031563097.1 | -
FEROpp: Ferroxidase | 4 Fe2+ + 4 H+ + O2 → 4 Fe3+ + 2 H2O | periplasm | 1.16.3.1 | WP_031565812.1 | -
MG2tpp: Magnesium (+2) transport in via diffusion | Magnesium [periplasm] → Magnesium [cytosol] | several | - | WP_031564778.1 | -
MN2t3pp: Manganese (Mn+2) transport out via proton antiport (periplasm) | Mn2+ [cytosol] + H+ [periplasm] → H+ [cytosol] + Mn2+ [periplasm] | several | - | WP_031562889.1 | -
NAt3_2pp: Sodium proton antiporter (H:NA is 2) (periplasm) | Sodium [cytosol] + 2 H+ [periplasm] → 2 H+ [cytosol] + Sodium [periplasm] | several | - | WP_031567671.1 | -
NAt3pp: Sodium transport out via proton antiport (cytoplasm to periplasm) | Sodium [cytosol] + H+ [periplasm] → H+ [cytosol] + Sodium [periplasm] | several | - | WP_031564956.1 or WP_031565389.1 or WP_031565543.1 | -
NH4tpp: Ammonia reversible transport (periplasm) | Ammonium [periplasm] ⇌ Ammonium [cytosol] | several | - | none (spontaneous) | -
NO3t7pp: Nitrate transport in via nitrite antiport (periplasm) | Nitrite [cytosol] + Nitrate [periplasm] → Nitrate [cytosol] + Nitrite [periplasm] | several | - | - | -
NOtpp: NO transport (diffusion) | Nitric oxide [periplasm] ⇌ Nitric oxide [cytosol] | several | - | none (spontaneous) | -
O2tpp: O2 transport via diffusion (periplasm) | O2 [periplasm] ⇌ O2 [cytosol] | several | - | none (spontaneous) | -
PIt2rpp: Phosphate reversible transport via symport (periplasm) | H+ [periplasm] + Phosphate [periplasm] ⇌ H+ [cytosol] + Phosphate [cytosol] | several | - | WP_031566821.1 | -
SO4t2pp: Sulfate transport in via proton symport (periplasm to cytoplasm) | H+ [periplasm] + Sulfate [periplasm] → H+ [cytosol] + Sulfate [cytosol] | several | - | - | -
CD2t3pp: Cadmium (Cd+2) transport out via proton antiport (periplasm) | Cadmium [cytosol] + H+ [periplasm] → H+ [cytosol] + Cadmium [periplasm] | several | - | WP_031562889.1 | -
CD2tpp: Cadmium (+2) transport in via permease (no H+) | Cadmium [periplasm] → Cadmium [cytosol] | several | - | - | -
COBALT2t3pp: Cobalt (Co+2) transport out via proton antiport (periplasm) | Co2+ [cytosol] + H+ [periplasm] → H+ [cytosol] + Co2+ [periplasm] | several | - | WP_031562889.1 | -
COBALT2tpp: Cobalt transport in via permease (no H+) | Co2+ [periplasm] → Co2+ [cytosol] | several | - | WP_031564778.1 | -
Kabcpp: Potassium ABC transporter (periplasm) | ATP [cytosol] + H2O [cytosol] + Potassium [periplasm] → ADP [cytosol] + H+ [cytosol] + Potassium [cytosol] + Phosphate [cytosol] | several | 3.6.3.12 | WP_031564592.1 and WP_031564594.1 and WP_035899064.1 | -
Kt3pp: Potassium transport out via proton antiport (periplasm) | Potassium [cytosol] + H+ [periplasm] → H+ [cytosol] + Potassium [periplasm] | several | - | WP_031565265.1 or WP_031565543.1 or WP_031566349.1 | -
Kt2pp: Potassium transport in via proton symport (periplasm) | H+ [periplasm] + Potassium [periplasm] → H+ [cytosol] + Potassium [cytosol] | several | - | WP_031565320.1 | -
NI2t3pp: Nickle (Ni+2) transport out via proton antiport (periplasm) | Nickel [cytosol] + H+ [periplasm] → H+ [cytosol] + Nickel [periplasm] | several | - | WP_031562889.1 | -
NI2tpp: Nickel (+2) transport in via permease (no H+) | Nickel [periplasm] → Nickel [cytosol] | several | - | WP_031564778.1 | -
ZN2t3pp: Zinc (Zn+2) transport out via proton antiport (periplasm) | Zinc [cytosol] + H+ [periplasm] → H+ [cytosol] + Zinc [periplasm] | several | - | WP_031562889.1 | -
ZN2tpp: Zinc transport in via permease (no H+) | Zinc [periplasm] → Zinc [cytosol] | several | - | - | -

Genes: WP_031564663.1, WP_031565758.1, WP_031562889.1, WP_031566091.1, WP_031564778.1, WP_031565812.1, WP_031563097.1, WP_031564592.1, WP_031564594.1, WP_035899064.1, WP_031565320.1, WP_031565265.1, WP_031565543.1, WP_031566349.1, WP_031567671.1, WP_031564956.1, WP_031565389.1, WP_031566821.1